Organism: Actinokineospora spheciospongiae. Proteins placed by automatic annotation (unreviewed entries).

Sub-pathway: isopentenyl diphosphate from 1-deoxy-D-xylulose 5-phosphate
Step 1 of 6: 1-deoxy-D-xylulose-5-phosphate reductoisomerase (EC 1.1.1.267). Genes: dxr (UO65_1986, W7J9F5)
  2-C-methyl-D-erythritol 4-phosphate + NADP(+) = 1-deoxy-D-xylulose 5-phosphate + NADPH + H(+) [RHEA:13717]
Step 2 of 6: 2-C-methyl-D-erythritol 4-phosphate cytidylyltransferase (EC 2.7.7.60). Genes: ispD (UO65_2529, W7IP61)
  2-C-methyl-D-erythritol 4-phosphate + CTP + H(+) = 4-CDP-2-C-methyl-D-erythritol + diphosphate [RHEA:13429]
Step 3 of 6: 4-(cytidine 5'-diphospho)-2-C-methyl-D-erythritol kinase (EC 2.7.1.148). Genes: ispE (UO65_4667, W7J1Q4)
  4-CDP-2-C-methyl-D-erythritol + ATP = 4-CDP-2-C-methyl-D-erythritol 2-phosphate + ADP + H(+) [RHEA:18437]
Step 4 of 6: 2-C-methyl-D-erythritol 2,4-cyclodiphosphate synthase (EC 4.6.1.12). Genes: ispF (UO65_2528, W7IZR7)
  4-CDP-2-C-methyl-D-erythritol 2-phosphate = 2-C-methyl-D-erythritol 2,4-cyclic diphosphate + CMP [RHEA:23864]
Step 5 of 6: (E)-4-hydroxy-3-methylbut-2-enyl-diphosphate synthase (flavodoxin) (EC 1.17.7.3). Genes: ispG (UO65_1988, W7J160)
  (2E)-4-hydroxy-3-methylbut-2-enyl diphosphate + oxidized [flavodoxin] + H2O + 2 H(+) = 2-C-methyl-D-erythritol 2,4-cyclic diphosphate + reduced [flavodoxin] [RHEA:43604]
Step 6 of 6: 4-hydroxy-3-methylbut-2-enyl diphosphate reductase (EC 1.17.7.4). Genes: ispH (UO65_1919, W7J187)
  dimethylallyl diphosphate + 2 oxidized [2Fe-2S]-[ferredoxin] + H2O = (2E)-4-hydroxy-3-methylbut-2-enyl diphosphate + 2 reduced [2Fe-2S]-[ferredoxin] + 2 H(+) [RHEA:24825]
  isopentenyl diphosphate + 2 oxidized [2Fe-2S]-[ferredoxin] + H2O = (2E)-4-hydroxy-3-methylbut-2-enyl diphosphate + 2 reduced [2Fe-2S]-[ferredoxin] + 2 H(+) [RHEA:24488]

Pathway: isopentenyl diphosphate biosynthesis via DXP pathway (isoprenoid biosynthesis) in Actinokineospora spheciospongiae.
